trehalose biosynthesis I

Organism: Glycine max
Source: SoyCyc table of 20230103 (computationally predicted pathway/genome database)

Identifier: TRESYN-PWY
Synonyms: trehalose biosynthesis
Pathway class: Trehalose Biosynthesis
Linked pathways: α,α-trehalose -> trehalose degradation II (cytosolic)
Evidence in the reference record: experimental

Summary (from the reference record of this pathway):
General Information: α,α-trehalose is a disaccharide widespread among microorganisms and invertebrates [PMID 4377836], where it plays a role in stress protection, particularly with regard to desiccation, freezing, and heat stress [PMID 2256682, 9302019]. Until recently, it was thought that plants did not produce trehalose. However, using GC-MS and NMR analysis, trehalose was shown to be produced in Arabidopsis [PMID 11520870]. In fact, an Arabidopsis mutant with a T-DNA insertion disrupting AtTPS1 is embryo lethal, indicating that trehalose synthesis plays an essential role in plants [PMID 11851922]. The biosynthesis pathway is the same for all species and comprises two steps: the formation of α,α-trehalose 6-phosphate from glucose and glucose 6-phosphate by a trehalose-6-phosphate synthase (TPS) and the conversion of this compound into trehalose by a trehalose-phosphatase (TPP). In Arabidopsis, a large number of genes were shown to be structurally related to both TPSs and TPPs [PMID 11701378], however, only a handful have been shown so far to possess those activities [PMID 11520870].

Steps:
1. UDP-α-D-glucose + D-glucopyranose 6-phosphate => α,α-trehalose 6-phosphate + UDP + H+ (EC 2.4.1.15; TREHALOSE6PSYN-RXN)
   enzyme: trehalose-6-phosphate synthase, encoded by Glyma.04G180900, Glyma.20G120300, Glyma.02G086200, Glyma.02G033500, Glyma.12G129800, Glyma.12G234200, Glyma.10G270800, Glyma.08G120800, Glyma.08G288600, Glyma.01G031900, Glyma.15G210100, Glyma.07G169000, Glyma.07G172000, Glyma.13G264600, Glyma.13G092500, Glyma.05G036100, Glyma.05G163600, Glyma.06G184200, Glyma.06G275600
2. α,α-trehalose 6-phosphate + H2O => α,α-trehalose + phosphate (EC 3.1.3.12; TREHALOSEPHOSPHA-RXN)
   enzyme: trehalose-6-phosphate phosphatase, encoded by Glyma.16G025600, Glyma.04G103600, Glyma.04G119700, Glyma.04G180900, Glyma.04G237900, Glyma.17G138700, Glyma.02G086200, Glyma.12G005200, Glyma.12G129800, Glyma.08G137500, Glyma.07G172000, Glyma.11G239300, Glyma.09G231400, Glyma.13G088300, Glyma.05G179800, Glyma.14G171700, Glyma.06G318400, Glyma.06G184200, Glyma.06G275600, Glyma.06G126300, Glyma.06G104800, Glyma.18G018100

Genes (35): Glyma.04G180900, Glyma.20G120300, Glyma.02G086200, Glyma.02G033500, Glyma.12G129800, Glyma.12G234200, Glyma.10G270800, Glyma.08G120800, Glyma.08G288600, Glyma.01G031900, Glyma.15G210100, Glyma.07G169000, Glyma.07G172000, Glyma.13G264600, Glyma.13G092500, Glyma.05G036100, Glyma.05G163600, Glyma.06G184200, Glyma.06G275600, Glyma.16G025600, Glyma.04G103600, Glyma.04G119700, Glyma.04G237900, Glyma.17G138700, Glyma.12G005200, Glyma.08G137500, Glyma.11G239300, Glyma.09G231400, Glyma.13G088300, Glyma.05G179800, Glyma.14G171700, Glyma.06G318400, Glyma.06G126300, Glyma.06G104800, Glyma.18G018100
